Phenylacetate degradation in Denitromonas halophila

Class: Aromatic compound metabolism. Proteins placed by automatic annotation (unreviewed entries).

Member: phenylacetate--CoA ligase (EC 6.2.1.30). Genes: paaF (FHP91_02600, A0A557R092)
  2-phenylacetate + ATP + CoA = phenylacetyl-CoA + AMP + diphosphate [RHEA:20956]
